Pathway: Chlorocyclohexane and chlorobenzene degradation - Mucilaginibacter gossypii
KEGG pathway mgos00361
Organism: Mucilaginibacter gossypii (Prokaryotes > Bacteria > Bacteroidota > Mucilaginibacter)
Genes are placed on KEGG's reference pathway by orthology. The organism may not use every step.
Class: Metabolism > Xenobiotics biodegradation and metabolism

Reactions:
  2,5-Dichloro-carboxymethylenebut-2-en-4-olide => 2,5-Dichloro-4-oxohex-2-enedioate. 2,5-Dichloro-carboxymethylenebut-2-en-4-olide + H2O <=> 2,5-Dichloro-4-oxohex-2-enedioate (R06835, EC 3.1.1.45). Catalysed by carboxymethylenebutenolidase: DIU38_019330, DIU38_027105.
  Chloroacetic acid => Glycolate. Chloroacetic acid + H2O <=> Glycolate + Hydrochloric acid (R05287, EC 3.8.1.2). Catalysed by 2-haloacid dehalogenase: DIU38_003075.
  cis-2-Chloro-4-carboxymethylenebut-2-en-1,4-olide => 2-Chloromaleylacetate. cis-2-Chloro-4-carboxymethylenebut-2-en-1,4-olide + H2O <=> 2-Chloromaleylacetate (R05511, EC 3.1.1.45). Catalysed by carboxymethylenebutenolidase: DIU38_019330, DIU38_027105.
  trans-4-Carboxymethylenebut-2-en-4-olide => 2-Maleylacetate. trans-4-Carboxymethylenebut-2-en-4-olide + H2O <=> 2-Maleylacetate (R06838, EC 3.1.1.45). Catalysed by carboxymethylenebutenolidase: DIU38_019330, DIU38_027105.
  cis-4-Carboxymethylenebut-2-en-4-olide => 2-Maleylacetate. cis-4-Carboxymethylenebut-2-en-4-olide + H2O <=> 2-Maleylacetate (R03893, EC 3.1.1.45). Catalysed by carboxymethylenebutenolidase: DIU38_019330, DIU38_027105.
  Protoanemonin => cis-Acetylacrylate. Protoanemonin + H2O <=> cis-Acetylacrylate (R05510, EC 3.1.1.45). Catalysed by carboxymethylenebutenolidase: DIU38_019330, DIU38_027105.
  4-Chlorocatechol => 5-Chloro-2-hydroxymuconic semialdehyde. 4-Chlorocatechol + Oxygen <=> 5-Chloro-2-hydroxymuconic semialdehyde (R05406, EC 1.13.11.2). Catalysed by catechol 2,3-dioxygenase: DIU38_018655.
  2,3,5-Trichlorodienelactone => 2,3,5-Trichloromaleylacetate. 2,3,5-Trichlorodienelactone + H2O <=> 2,3,5-Trichloromaleylacetate (R09136, EC 3.1.1.45). Catalysed by carboxymethylenebutenolidase: DIU38_019330, DIU38_027105.

Other genes on the map:
  DIU38_026425: HAD family phosphatase
